One subsystem of Path2Models BMID000000142467, a genome-scale metabolic model of Oryza sativa subsp. japonica: 22 reactions and 22 genes.
The model assigns no subsystems; reactions are grouped by the KEGG pathway of their KEGG reaction, so a group may be only a fragment of its pathway. Arrows are two-way because the pipeline did not curate directions.

1. 5,10-Methylenetetrahydrofolate:dUMP C-methyltransferase, EC 2.1.1.45
   (6R)-5,10-methylenetetrahydrofolate + dUMP ⇌ dTMP + dihydrofolate(2-)  (intracellular)
   Genes: Os11t0484400_01 or Os12t0446900_01

2. 5,6,7,8-tetrahydrofolate:NAD+ oxidoreductase, EC 1.5.1.3
   H(+) + NADH(2-) + dihydrofolate(2-) ⇌ (6S)-5,6,7,8-tetrahydrofolate + NAD(+)  (intracellular)
   Genes: Os11t0484400_01 or Os12t0446900_01

3. dihydrofolate:NAD+ oxidoreductase, EC 1.5.1.3
   H(+) + NADH(2-) + folate ⇌ dihydrofolate(2-) + NAD(+)  (intracellular)
   Genes: Os11t0484400_01 or Os12t0446900_01

4. 5,6,7,8-tetrahydrofolate:NADP+ oxidoreductase, EC 1.5.1.3
   H(+) + dihydrofolate(2-) + NADPH ⇌ NADP(+) + (6S)-5,6,7,8-tetrahydrofolate  (intracellular)
   Genes: Os11t0484400_01 or Os12t0446900_01

5. dihydrofolate:NADP+ oxidoreductase, EC 1.5.1.3
   H(+) + NADPH + folate ⇌ dihydrofolate(2-) + NADP(+)  (intracellular)
   Genes: Os11t0484400_01 or Os12t0446900_01

6. 5-methyltetrahydrofolate:NADP+ oxidoreductase, EC 1.5.1.20, 1.7.99.5
   H(+) + (6R)-5,10-methylenetetrahydrofolate + NADPH ⇌ 5-methyltetrahydrofolate(2-) + NADP(+)  (intracellular)
   Genes: Os03t0815200_01

7. 5-methyltetrahydrofolate:NAD+ oxidoreductase, EC 1.5.1.20
   H(+) + NADH(2-) + (6R)-5,10-methylenetetrahydrofolate ⇌ 5-methyltetrahydrofolate(2-) + NAD(+)  (intracellular)
   Genes: Os03t0815200_01

8. 5-Methyltetrahydrofolate:L-homocysteine S-methyltransferase, EC 2.1.1.13, 2.1.1.14
   L-methionine zwitterion + (6S)-5,6,7,8-tetrahydrofolate ⇌ homocysteine zwitterion + 5-methyltetrahydrofolate(2-)  (intracellular)
   Genes: Os01t0772900_01 or Os03t0221200_01 or Os10t0422200_01 or Os12t0607000_02 or Os12t0623900_01 or Os12t0624000_01

9. 5-methyltetrahydrofolate:ferredoxin oxidoreductase, EC 1.5.7.1
   2 H(+) + 2 reduced ferredoxin + (6R)-5,10-methylenetetrahydrofolate ⇌ 2 oxidized ferredoxin + 5-methyltetrahydrofolate(2-)  (intracellular)
   Genes: Os03t0815200_01

10. 5,6,7,8-tetrahydrofolate:NAD+ oxidoreductase, EC 1.5.1.3
   2 H(+) + 2 NADH(2-) + folate ⇌ (6S)-5,6,7,8-tetrahydrofolate + 2 NAD(+)  (intracellular)
   Genes: Os11t0484400_01 or Os12t0446900_01

11. 10-Formyltetrahydrofolate:5'-phosphoribosylglycinamide formyltransferase, EC 2.1.2.2
   H(+) + N(2)-formyl-N(1)-(5-phospho-D-ribosyl)glycinamide(2-) + (6S)-5,6,7,8-tetrahydrofolate ⇌ 10-formyltetrahydrofolate(2-) + N(1)-(5-phospho-D-ribosyl)glycinamide(1-)  (intracellular)
   Genes: Os05t0270800_00 or Os08t0500900_01 or Os08t0206600_01 or Os09t0446800_01

12. 10-Formyltetrahydrofolate:5'-phosphoribosyl-5-amino-4-imidazolecarboxamide formyltransferase, EC 2.1.2.3
   10-formyltetrahydrofolate(2-) + 5-amino-1-(5-phospho-D-ribosyl)imidazole-4-carboxamide(2-) ⇌ 5-formamido-1-(5-phospho-D-ribosyl)imidazole-4-carboxamide(2-) + (6S)-5,6,7,8-tetrahydrofolate  (intracellular)
   Genes: Os08t0206600_01 or Os05t0270800_00 or Os08t0500900_01 or Os09t0446800_01

13. 5,10-Methylenetetrahydrofolate:glycine hydroxymethyltransferase, EC 2.1.2.1
   (6R)-5,10-methylenetetrahydrofolate + H2O + glycine ⇌ L-serine + (6S)-5,6,7,8-tetrahydrofolate  (intracellular)
   Genes: Os01t0874900_01 or Os03t0738400_01 or Os05t0429000_01 or Os11t0455800_01 or Os12t0409000_01 or Os04t0623800_01

14. S-aminomethyldihydrolipoylprotein:(6S)-tetrahydrofolate aminomethyltransferase (ammonia-forming), EC 2.1.2.10
   NH4(+) + dihydrolipoylprotein + (6R)-5,10-methylenetetrahydrofolate ⇌ (6S)-5,6,7,8-tetrahydrofolate + S(8)-aminomethyldihydrolipoylprotein  (intracellular)
   Genes: Os04t0623800_01 or Os01t0874900_01 or Os03t0738400_01 or Os05t0429000_01 or Os11t0455800_01 or Os12t0409000_01

15. 10-Formyltetrahydrofolate amidohydrolase, EC 3.5.1.10
   H2O + 10-formyltetrahydrofolate(2-) ⇌ H(+) + formate + (6S)-5,6,7,8-tetrahydrofolate  (intracellular)
   Genes: Os03t0102100_02

16. Formate:tetrahydrofolate ligase (ADP-forming), EC 3.5.4.9, 6.3.4.3
   ATP + formate + (6S)-5,6,7,8-tetrahydrofolate ⇌ 10-formyltetrahydrofolate(2-) + ADP + phosphate  (intracellular)
   Genes: Os09t0446800_01 or Os05t0270800_00 or Os08t0206600_01 or Os08t0500900_01

17. 10-Formyltetrahydrofolate:L-methionyl-tRNA N-formyltransferase, EC 2.1.2.9
   (6S)-5,6,7,8-tetrahydrofolate + N-formylmethionyl-tRNA(fMet) ⇌ 10-formyltetrahydrofolate(2-) + Met-tRNA(Met)  (intracellular)
   Genes: Os01t0687500_01

18. R04326, EC 2.1.2.2
   H2O + N(1)-(5-phospho-D-ribosyl)glycinamide(1-) + (6R)-5,10-methenyltetrahydrofolate ⇌ 2 H(+) + N(2)-formyl-N(1)-(5-phospho-D-ribosyl)glycinamide(2-) + (6S)-5,6,7,8-tetrahydrofolate  (intracellular)
   Genes: Os05t0270800_00 or Os08t0500900_01

19. 5,6,7,8-tetrahydrofolate:NADP+ oxidoreductase, EC 1.5.1.3
   2 H(+) + 2 NADPH + folate ⇌ 2 NADP(+) + (6S)-5,6,7,8-tetrahydrofolate  (intracellular)
   Genes: Os11t0484400_01 or Os12t0446900_01

20. 5,10-Methylenetetrahydrofolate:D-alanine 2-hydroxymethyltransferase, EC 2.1.2.7
   D-alanine zwitterion + (6R)-5,10-methylenetetrahydrofolate + H2O ⇌ 2-methylserine zwitterion + (6S)-5,6,7,8-tetrahydrofolate  (intracellular)
   Genes: Os01t0874900_01 or Os03t0738400_01 or Os04t0623800_01 or Os05t0429000_01 or Os11t0455800_01 or Os12t0409000_01

21. 5-Formyltetrahydrofolate cyclo-ligase (ADP-forming), EC 6.3.3.2
   H(+) + ATP + 5-Formyltetrahydrofolate ⇌ H(+) + (6R)-5,10-methenyltetrahydrofolate + ADP + phosphate  (intracellular)
   Genes: Os07t0578600_01

22. S-Aminomethyldihydrolipoylprotein:(6S)-tetrahydrofolate aminomethyltransferase (ammonia-forming), EC 2.1.2.10
   H2O + (6R)-5,10-methenyltetrahydrofolate ⇌ H(+) + 5-Formyltetrahydrofolate  (intracellular)
   Genes: Os04t0623800_01

Subsystem: One carbon pool by folate